Organism: Candidatus Mycosynbacter amalyticus. Proteins placed by automatic annotation (unreviewed entries).

Sub-pathway: heme O from protoheme
Step 1 of 1: heme o synthase (EC 2.5.1.141). Genes: cyoE (GII36_02040, A0A857MPN8)
  heme b + (2E,6E)-farnesyl diphosphate + H2O = Fe(II)-heme o + diphosphate [RHEA:28070]

Pathway: heme O biosynthesis (porphyrin-containing compound metabolism) in Candidatus Mycosynbacter amalyticus.
